Polypeptide chain elongation in Chryseobacterium aquifrigidense

Class: Protein biosynthesis. Proteins placed by automatic annotation (unreviewed entries).

Other members. Genes: efp (FB551_2552, A0A543EMN1)
